Lipoprotein biosynthesis (diacylglyceryl transfer) in Bifidobacterium samirii

Class: Protein modification. Proteins placed by automatic annotation (unreviewed entries).

Member: phosphatidylglycerol--prolipoprotein diacylglyceryl transferase (EC 2.5.1.145). Genes: lgt (D2E24_1227, A0A430FTT0)
  L-cysteinyl-[prolipoprotein] + a 1,2-diacyl-sn-glycero-3-phospho-(1'-sn-glycerol) = an S-1,2-diacyl-sn-glyceryl-L-cysteinyl-[prolipoprotein] + sn-glycerol 1-phosphate + H(+) [RHEA:56712]
